glycine biosynthesis I

Organism: Streptococcus pneumoniae TIGR4
Source: SPNE170187Cyc 17.0 (computationally predicted pathway/genome database)

Identifier: GLYSYN-PWY
Pathway class: Glycine Biosynthesis
Evidence: computational

Reactions in order:
1. L-serine + tetrahydrofolate <=> 5,10-methylenetetrahydrofolate + glycine + H2O (EC 2.1.2.1; GLYOHMETRANS-RXN)
   enzyme: serine hydroxymethyltransferase, encoded by glyA (SP_1024); located in cytoplasm

Genes (1): glyA
